S-adenosylmethioninamine biosynthesis in Maledivibacter halophilus

Class: Amine and polyamine biosynthesis. Proteins placed by automatic annotation (unreviewed entries).

Sub-pathway: S-adenosylmethioninamine from S-adenosyl-L-methionine
Step 1 of 1: adenosylmethionine decarboxylase (EC 4.1.1.50). Genes: speD (SAMN02194393_01619, A0A1T5K589)
  S-adenosyl-L-methionine + H(+) = S-adenosyl 3-(methylsulfanyl)propylamine + CO2 [RHEA:15981]
